Gut microbiome atlas model msp_1096: Glycolysis / Gluconeogenesis
Organism: unclassified Oscillospiraceae (metagenomic species pangenome msp_1096)
17 reactions.
The model file names no subsystems; reactions are grouped by the subsystem or pathway that their identifiers have in BiGG, VMH, KEGG or MetaCyc, so a group may be only a fragment of its pathway.

1. Acetate:CoA ligase (AMP-forming), EC 6.2.1.1
   ATP + CoA + Acetate + H+ => PPi + AMP + Acetyl-CoA  (cytosol)

2. acetyl-CoA:enzyme N6-(dihydrolipoyl)lysine S-acetyltransferase, EC 2.3.1.12
   Acetyl-CoA + Dihydrolipoamide <=> CoA + S-Acetyldihydrolipoamide  (cytosol)

3. ATP:oxaloacetate carboxy-lyase (transphosphorylating), EC 4.1.1.49
   ATP + Oxaloacetate + H+ => ADP + CO2 + Phosphoenolpyruvate  (cytosol)

4. ATP:pyruvate O2-phosphotransferase, EC 2.7.1.40
   ADP + Phosphoenolpyruvate => ATP + Pyruvate  (cytosol)

5. pyruvate:thiamin diphosphate acetaldehydetransferase, EC 1.2.4.1, 2.2.1.6, 4.1.1.1
   Pyruvate + TPP + H+ => CO2 + 2-Hydroxyethyl-ThPP  (cytosol)

6. 2-(alpha-Hydroxyethyl)thiamine diphosphate:lipoamide, EC 1.2.4.1
   Lipoamide + 2-Hydroxyethyl-ThPP => TPP + S-Acetyldihydrolipoamide  (cytosol)

7. pyruvate:ferredoxin 2-oxidoreductase (CoA-acetylating), EC 1.2.7.1
   CoA + Pyruvate + 2 Oxidizedferredoxin => CO2 + Acetyl-CoA + 2 H+ + 2 Reducedferredoxin  (cytosol)

8. Ethanol:NAD+ oxidoreductase, EC 1.1.1.1, 1.1.1.71
   NAD + Ethanol <=> NADH + H+ + Acetaldehyde  (cytosol)

9. alpha-D-Glucose 1-phosphate 1,6-phosphomutase, EC 5.4.2.2, 5.4.2.5
   Glucose-1-phosphate <=> D-glucose-6-phosphate  (cytosol)

10. alpha-D-Glucose 6-phosphate ketol-isomerase, EC 5.1.3.15, 5.3.1.9
   D-glucose-6-phosphate <=> beta-D-Glucose 6-phosphate  (cytosol)

11. beta-D-Glucose 6-phosphate ketol-isomerase, EC 5.3.1.9
   beta-D-Glucose 6-phosphate <=> D-fructose-6-phosphate  (cytosol)

12. D-Glyceraldehyde-3-phosphate ketol-isomerase, EC 5.3.1.1
   Glyceraldehyde3-phosphate <=> Glycerone-phosphate  (cytosol)

13. D-Glyceraldehyde-3-phosphate:NAD+ oxidoreductase(phosphorylating), EC 1.2.1.12, 1.2.1.13, 1.2.1.59
   NAD + Phosphate + Glyceraldehyde3-phosphate <=> NADH + 1,3-Bisphospho-D-glycerate  (cytosol)

14. ATP:3-phospho-D-glycerate 1-phosphotransferase, EC 2.7.2.3
   ADP + 1,3-Bisphospho-D-glycerate => ATP + H+ + 3-Phosphoglycerate  (cytosol)

15. 2-Phospho-D-glycerate 2,3-phosphomutase, EC 5.4.2.1, 5.4.2.4
   2-Phospho-D-glycerate <=> 3-Phosphoglycerate  (cytosol)

16. ATP:D-glucose 6-phosphotransferase, EC 2.7.1.1, 2.7.1.2
   ATP + beta-D-Glucose => ADP + beta-D-Glucose 6-phosphate  (cytosol)

17. Protein-N(pai)-phosphohistidine:sugar N(pai)-phosphotransferase, EC 2.7.1.69
   D-Glucose + H+ + Protein N-pros-phosphohistidine => D-glucose-6-phosphate + Protein histidine  (cytosol)